Tyrosine metabolism in Streptococcus pneumoniae 70585
Subsystem of AGORA2 Streptococcus pneumoniae 70585, a genome-scale metabolic model of Streptococcus pneumoniae 70585, version 2.01. It holds 3 reactions and 4 genes.

reaction | equation | compartment | EC | gene rule | PMID
PPND: prephenate dehydrogenase | NAD+ + Prephenate -> 3-(4-hydroxyphenyl)pyruvate + CO2 + NADH | cytosol | 1.3.1.12 | 488221.3.1458_15.peg | -
TYRTA: Tyrosine Transaminase | 2-Oxoglutarate + L-tyrosine <-> 3-(4-hydroxyphenyl)pyruvate + L-glutamate | cytosol | 2.6.1.1, 2.6.1.5, 2.6.1.57, 2.6.1.9 | 488221.3.1632_21.peg or 488221.3.88_18.peg | -
PPND2: PrephenateNADP+ oxidoreductase(decarboxylating) | NADP+ + Prephenate -> 3-(4-hydroxyphenyl)pyruvate + CO2 + NADPH | cytosol | 1.3.1.13 | SP70585_RS07000 | -